Ligand: OSM
Organism: Canis lupus familiaris

Receptors in cell-cell communication lists:
- IL6ST: listed by ConnectomeDB2025; inferred from the human pair; PMID 10854424, 10997905, 16051226, 8999038
- LIFR (Leukemia inhibitory factor receptor): listed by ConnectomeDB2025; inferred from the human pair; PMID 10854424, 10997905, 1536831, 1542794, 16051226
- OSMR: listed by ConnectomeDB2025; inferred from the human pair; PMID 10997905, 8999038